Exchange/demand reaction in Campylobacter sputorum bv faecalis CCUG 20703
Subsystem of AGORA2 Campylobacter sputorum bv faecalis CCUG 20703, a genome-scale metabolic model of Campylobacter sputorum bv faecalis CCUG 20703, version 2.01. It holds 95 reactions and 95 genes.

reaction | equation | compartment | EC | gene rule | PMID
DM_atp_c_: Demand for ATP, Cytosolic | ATP + H2O => ADP + H+ + phosphate | cytosol | - | - | -
dreplication: DNA replication | => DNA replication | cytosol | - | unknown genes and CSF_RS01620 and CSF_RS00005 and unknown gene and CSF_RS02230 and CSF_RS08280 and unknown genes and CSF_RS00015 and unknown gene and CSF_RS01740 and CSF_RS06535 and CSF_RS06935 and CSF_RS06660 and unknown genes and CSF_RS02190 and CSF_RS01310 and unknown genes and CSF_RS00010 and unknown gene | -
pbiosynthesis: Protein biosynthesis | => Protein biosynthesis | cytosol | - | CSF_RS06345 and CSF_RS08680 and CSF_RS05530 and CSF_RS02195 and CSF_RS02575 and CSF_RS02275 and CSF_RS02185 and CSF_RS08740 and CSF_RS08750 and CSF_RS02580 and CSF_RS03740 and CSF_RS01645 and CSF_RS08765 and CSF_RS05920 and unknown gene and CSF_RS08715 and CSF_RS02305 and CSF_RS01650 and CSF_RS08720 and CSF_RS01510 and CSF_RS07715 and CSF_RS00565 and CSF_RS08745 and CSF_RS04860 and CSF_RS00785 and CSF_RS03250 and CSF_RS00180 and CSF_RS08735 and CSF_RS05525 and CSF_RS01515 and unknown gene and CSF_RS06420 and CSF_RS07610 and CSF_RS08690 and CSF_RS05445 and CSF_RS02300 and CSF_RS01705 and CSF_RS08705 and CSF_RS00860 and CSF_RS08700 and CSF_RS02525 and CSF_RS02310 and CSF_RS02450 and CSF_RS00560 and CSF_RS01685 and CSF_RS08675 and CSF_RS07140 and CSF_RS04800 and unknown gene and CSF_RS03270 and CSF_RS08475 and CSF_RS08770 and CSF_RS05835 and CSF_RS00245 and CSF_RS08710 and CSF_RS08725 and CSF_RS08685 and CSF_RS06085 and CSF_RS08695 and CSF_RS08730 and CSF_RS00250 and CSF_RS08760 and CSF_RS00385 and CSF_RS00235 and CSF_RS01915 and CSF_RS08755 and CSF_RS05675 and CSF_RS00995 and CSF_RS01800 and CSF_RS01910 and CSF_RS06860 and CSF_RS00260 and CSF_RS00240 and CSF_RS07760 and CSF_RS07010 and CSF_RS02415 and CSF_RS00880 | -
rtranscription: RNA transcription | => RNA transcription | cytosol | - | unknown genes and CSF_RS06990 and CSF_RS02315 and unknown gene and CSF_RS04790 and CSF_RS06385 and unknown gene and CSF_RS01700 and CSF_RS01315 and CSF_RS00255 and CSF_RS01275 and CSF_RS02320 | -
Boundary reactions, cytosol, leaves the system: 4-Hydroxy-benzyl alcohol; 5-deoxyribose.
Boundary reactions, cytosol, both ways: 4,5-dihydroxy-2,3-pentanedione; Produced biomass; Peptidoglycan polymer (n-1 subunits).
Boundary reactions, extracellular space, both ways: meso-2,6-Diaminoheptanedioate; Acetate; Adenosylcobalamin; L-alanine; L-alanyl-L-aspartate; L-alanyl-L-glutamine; L-alanyl-L-glutamate; L-alanylglycine; L-alanyl-L-histidine; L-alanyl-L-leucine; L-alanyl-L-threonine; L-arginine; L-asparagine; L-aspartate; benzoate; Benzamide; calcium(2+); Cob(I)alamin; Cob(II)alamin; Cadmium; L-cysteinylglycine; Choline; Citrate; Chloride; Carbon dioxide; Co2+; Cu2+; laurate; Fe2+; Fe3+; Ferrichrome; Folate; Fumarate; L-glutamate; Glycyl-L-asparagine; Glycyl-L-aspartate; Gly-Cys; Glycyl-L-glutamine; Glycyl-L-glutamate; Glycylleucine; Glycyl-L-methionine; Glycylphenylalanine; Glycylproline; Glycyl-L-tyrosine; Guanosine; proton; Water; Hexadecanoate (n-C16:0); Hg2+; L-histidine; Hypoxanthine; L-isoleucine; potassium; L-lactate; L-leucine; L-malate; D-Methionine; L-methionine; L-methionyl-L-alanine; L-methionine-R-sulfoxide; L-Methionine Sulfoxide; magnesium; Mn2+; Menaquinone 7; Sodium; Nicotinate; Ammonium; O2; octadecanoate (n-C18:0); Ornithine; Lead; Protoheme; hydrogenphosphate; (R)-Pantothenate; Diphosphate; L-proline; Riboflavin; L-serine; sulfate; Spermidine; Succinate; Thymidine; tetradecanoate (n-C14:0); uracil; L-valine; Zinc.